MapMan bin: Chromatin organisation > DNA methylation > RNA-directed DNA methylation (RdDM) pathway > DNA methylation accessory complex (DDR) > component DMS3
Species: Punica granatum
Database: MapMan bin assignment (PLAZA 5.0)
Identifier: 12.5.1.14.2
Parent bin: Chromatin organisation > DNA methylation > RNA-directed DNA methylation (RdDM) pathway > DNA methylation accessory complex (DDR)

Genes assigned to this bin (1):
- PGR044G2718
